AMP biosynthesis via salvage pathway in Rhizobacter koreensis

Class: Purine metabolism. Proteins placed by automatic annotation (unreviewed entries).

Sub-pathway: AMP from ADP
Step 1 of 1: adenylate kinase (EC 2.7.4.3). Genes: adk (HQN59_04115, A0A7Y6TVH5)
  AMP + ATP = 2 ADP [RHEA:12973]
